# Starch and sucrose metabolism - Yersinia intermedia
KEGG pathway yin00500
Organism: Yersinia intermedia (Prokaryotes > Bacteria > Enterobacteria > Yersinia)
Derived from the reference map by orthology, which does not show that the pathway is active here.
Class: Metabolism > Carbohydrate metabolism

Glycogen biosynthesis, glucose-1P => glycogen/starch (module M00854, complete in this genome)
1. D-Glucose 1-phosphate => UDP-glucose. UTP + D-Glucose 1-phosphate <=> Diphosphate + UDP-glucose (R00289, EC 2.7.7.9). Catalysed by UTP--glucose-1-phosphate uridylyltransferase: galU (CH53_3323), galU (CH53_3324).
2. UDP-glucose => Amylose. Reaction R00292. No gene is listed for this step.
3. From the substrate of step 1: D-Glucose 1-phosphate => ADP-glucose. ATP + D-Glucose 1-phosphate <=> Diphosphate + ADP-glucose (R00948, EC 2.7.7.27). Catalysed by glucose-1-phosphate adenylyltransferase: glgC (CH53_1578), glgC (CH53_3516).
4. ADP-glucose => Amylose. ADP-glucose + Amylose <=> ADP + Amylose (R02421, EC 2.4.1.21). Catalysed by starch synthase: glgA (CH53_1577).
5. Amylose <=> Starch (R02110, EC 2.4.1.18). Catalysed by 1,4-alpha-glucan branching enzyme: glgB (CH53_1580).

Glycogen degradation, glycogen => glucose-6P (module M00855, complete in this genome)
1. Starch => D-Glucose 1-phosphate. Starch + Orthophosphate <=> Amylose + D-Glucose 1-phosphate (R02111, EC 2.4.1.1). Catalysed by glycogen phosphorylase: glgP (CH53_1569), glgP (CH53_1576), glgP (CH53_86); 4-alpha-glucanotransferase: malQ (CH53_1568); glycogen debranching enzyme: glgX (CH53_1579).
2. D-Glucose 1-phosphate <=> D-Glucose 6-phosphate (R08639, EC 5.4.2.2). Catalysed by phosphoglucomutase: pgm (CH53_3119).

Further reactions
- D-Glucose => D-Glucose 6-phosphate. ATP + D-Glucose <=> ADP + D-Glucose 6-phosphate (R00299, EC 2.7.1.2). Catalysed by glucokinase: glk (CH53_504).
- D-Glucose 6-phosphate <=> D-Fructose 6-phosphate (R00771, EC 5.3.1.9). Catalysed by glucose-6-phosphate isomerase: pgi (CH53_2139).
- alpha,alpha'-Trehalose 6-phosphate => D-Glucose + D-Glucose 6-phosphate. H2O + alpha,alpha'-Trehalose 6-phosphate <=> D-Glucose + D-Glucose 6-phosphate (R00837, EC 3.2.1.122, 3.2.1.93). Catalysed by trehalose-6-phosphate hydrolase: treC (CH53_2234); maltose-6'-phosphate glucosidase: aglB (CH53_2501).
- alpha,alpha-Trehalose => alpha,alpha'-Trehalose 6-phosphate. alpha,alpha-Trehalose + Protein N(pi)-phospho-L-histidine <=> alpha,alpha'-Trehalose 6-phosphate + Protein histidine (R02780, EC 2.7.1.201). Catalysed by sugar PTS system EIIA component: crr (CH53_527); trehalose PTS system EIIBC or EIIBCA component: treP (CH53_2233).
- Cellobiose => 6-Phospho-beta-D-glucosyl-(1,4)-D-glucose. Protein N(pi)-phospho-L-histidine + Cellobiose <=> Protein histidine + 6-Phospho-beta-D-glucosyl-(1,4)-D-glucose (R11172, EC 2.7.1.205). Catalysed by cellobiose PTS system EIIA component: chbA (CH53_713), chbA (CH53_3702), CH53_1726; cellobiose PTS system EIIB component: chbB (CH53_716), CH53_1722, CH53_3699; cellobiose PTS system EIIC component: celB (CH53_715), CH53_1723, CH53_3700.
- 6-Phospho-beta-D-glucosyl-(1,4)-D-glucose => D-Glucose 6-phosphate + D-Glucose. 6-Phospho-beta-D-glucosyl-(1,4)-D-glucose + H2O <=> D-Glucose + D-Glucose 6-phosphate (R00839, EC 3.2.1.86). Catalysed by 6-phospho-beta-glucosidase: CH53_1527; 6-phospho-beta-glucosidase: CH53_714, CH53_488, CH53_3701, CH53_1721, CH53_464, CH53_275.
- Starch <=> Dextrin + Maltose (R02112, EC 3.2.1.1). Catalysed by alpha-amylase: CH53_3615, CH53_1705.
- Maltose => D-Glucose. Maltose + H2O <=> 2 D-Glucose (R00028, EC 3.2.1.20). Catalysed by alpha-glucosidase: CH53_2826, CH53_2646.
- Maltose => Maltose 6'-phosphate. Protein N(pi)-phospho-L-histidine + Maltose <=> Protein histidine + Maltose 6'-phosphate (R04111, EC 2.7.1.208). Catalysed by alpha-glucoside PTS system EIICB component: CH53_2502; sugar PTS system EIIA component: crr; maltose/glucose PTS system EIICB component: CH53_2499, CH53_3956.
- Maltose 6'-phosphate => D-Glucose + D-Glucose 6-phosphate. H2O + Maltose 6'-phosphate <=> D-Glucose + D-Glucose 6-phosphate (R00838, EC 3.2.1.122). Catalysed by maltose-6'-phosphate glucosidase: aglB.
- Maltose => D-Glucose + Amylose. Amylose + n D-Glucose <=> n Maltose (R05196, EC 2.4.1.25). Catalysed by 4-alpha-glucanotransferase: malQ.
- Maltodextrin => Maltose. Maltodextrin + H2O <=> Maltose (R11262, EC 3.2.1.1). Catalysed by alpha-amylase: CH53_3615, CH53_1705.
- Sucrose => D-Glucose + D-Fructose. Sucrose + H2O <=> D-Fructose + D-Glucose (R00801, EC 3.2.1.20, 3.2.1.26). Catalysed by alpha-glucosidase: CH53_2826, CH53_2646; beta-fructofuranosidase: CH53_2526, CH53_2528, CH53_1138.
- D-Fructose => D-Fructose 6-phosphate. ATP + D-Fructose <=> ADP + D-Fructose 6-phosphate (R00760, EC 2.7.1.4). Catalysed by fructokinase: CH53_2818, CH53_2524, CH53_1135.
- Sucrose => Sucrose 6-phosphate. Sucrose + Protein N(pi)-phospho-L-histidine <=> Sucrose 6-phosphate + Protein histidine (R00811, EC 2.7.1.211). Catalysed by sucrose PTS system EIIBCA or EIIBC component: CH53_1137.
- Sucrose 6-phosphate => D-Fructose + D-Glucose 6-phosphate. Sucrose 6-phosphate + H2O <=> D-Fructose + D-Glucose 6-phosphate (R03921, EC 3.2.1.26). Catalysed by beta-fructofuranosidase: CH53_2526, CH53_2528, CH53_1138.
- UDP-glucose => Cellulose. UDP-glucose + Cellulose <=> UDP + Cellulose (R02889, EC 2.4.1.12). Catalysed by cellulose synthase (UDP-forming): bcsA (CH53_1635).

Compounds on the reference map, across all species
UDP-glucose; D-Glucose; D-Fructose 6-phosphate; Sucrose; D-Glucose 6-phosphate; D-Fructose; D-Glucose 1-phosphate; Cellobiose; Maltose; Isomaltose; Starch; Dextran; GDP-glucose; ADP-glucose; CDP-glucose; beta-D-Glucose 1-phosphate; alpha,alpha'-Trehalose 6-phosphate; Amylose; Dextrin; Cellulose; beta-D-Glucoside; 1,3-beta-D-Glucan; Cyclomaltodextrin; alpha,alpha-Trehalose; alpha-D-Glucose 1,6-bisphosphate; Levanbiose; Cellodextrin; Maltodextrin; Sucrose 6'-phosphate; Maltose 6'-phosphate; (2,1-beta-D-Fructosyl)n; 6-Phospho-beta-D-glucosyl-(1,4)-D-glucose; 3-Ketosucrose; Levan; 1-alpha-D-[(1->4)-alpha-D-Glucosyl](n-1)-alpha-D-glucopyranoside; Sucrose 6-phosphate; alpha-Maltose 1-phosphate

Modules complete in this genome
- Glycogen degradation, glycogen => glucose-6P (M00855)
- Glycogen biosynthesis, glucose-1P => glycogen/starch (M00854)

Related pathways
- Glycolysis / Gluconeogenesis; Mycolic acid biosynthesis; Amino sugar and nucleotide sugar metabolism
